Aradu.3P75R targets (part 2 of 2)
Arachis duranensis, PlantRegMap

Method: promoter scan with the factor's binding motif, no further support

Genes with the motif in their promoter, continued:
Aradu.CFW7L, Aradu.2ZD5V, Aradu.NT2DE, Aradu.H9JAG, Aradu.VHZ9R, Aradu.AB4BG, Aradu.KU7DW, Aradu.M8CZU, Aradu.LUU3U, Aradu.J3H6Z, Aradu.2H1TE, Aradu.ZZZ1D, Aradu.2LP8R, Aradu.DS35R, Aradu.A1GM4, Aradu.71DP5, Aradu.F2U58, Aradu.YUU24, Aradu.WXZ0F, Aradu.94IQ0, Aradu.XZ2EW, Aradu.B035Y, Aradu.8E2VK, Aradu.73QU0, Aradu.W4CU5,
Aradu.623R5, Aradu.QD8D8, Aradu.9N5I4, Aradu.TR1M1, Aradu.T3QX0, Aradu.IEK42, Aradu.SC5U0, Aradu.AGY9K, Aradu.QJF7N, Aradu.W4F7J, Aradu.25R1T, Aradu.J9SY7, Aradu.5347Z, Aradu.F27HA, Aradu.58WGM, Aradu.J8H2F, Aradu.LFL4V, Aradu.7HS4G, Aradu.U30JE, Aradu.4PZ9D, Aradu.HM062, Aradu.D6ZEJ, Aradu.HU9RC, Aradu.172F0, Aradu.9B3DK,
Aradu.X6C11, Aradu.114KV, Aradu.W3DJ8, Aradu.6IJ1E, Aradu.D9BGT, Aradu.GU2WH, Aradu.3EF6P, Aradu.HCK46, Aradu.MRZ5A, Aradu.738TM, Aradu.K9WH5, Aradu.IFX7L, Aradu.A527W, Aradu.QFN6G, Aradu.7975H, Aradu.BG3I6, Aradu.65SQY, Aradu.V4TIA, Aradu.I7JGL, Aradu.CT18S, Aradu.F3N4L, Aradu.GZ2X7, Aradu.9J8BC, Aradu.5A3WW, Aradu.DB854,
Aradu.DCD0V, Aradu.ML4YJ, Aradu.APF8X, Aradu.E74TS, Aradu.VXF1K, Aradu.AT4F1, Aradu.ILR41, Aradu.35DKZ, Aradu.ZMY0L, Aradu.I1JUP, Aradu.IFR94, Aradu.MI6KF, Aradu.8B9HM, Aradu.HH6D7, Aradu.17ZK2, Aradu.IV8ME, Aradu.P8I3R, Aradu.7T62P, Aradu.KL3C7, Aradu.IFN67, Aradu.ZL3P6, Aradu.PVI1D, Aradu.RWE30, Aradu.09RAX, Aradu.2II5H,
Aradu.IPY1X, Aradu.584LW, Aradu.33143, Aradu.C5F1U, Aradu.943HH, Aradu.P0FWN, Aradu.EK140, Aradu.RCC08, Aradu.VTB62, Aradu.X8JVM, Aradu.KD0RV, Aradu.84QJ1, Aradu.UVP49, Aradu.18HDW, Aradu.J5UK5, Aradu.GWM5E, Aradu.EAH2J, Aradu.4J41Q, Aradu.0S7BE, Aradu.IW9EN, Aradu.RLJ5U, Aradu.U7LAH, Aradu.4WX44, Aradu.7X6X0, Aradu.NL2WD,
Aradu.DT9DS, Aradu.14S1S, Aradu.70ZIE, Aradu.6Y89W, Aradu.AU5JB, Aradu.B40DX, Aradu.E9L6H, Aradu.09EWS, Aradu.242PQ, Aradu.4VU7R, Aradu.4C25F, Aradu.F63I1, Aradu.6ME48, Aradu.JD1N0, Aradu.JVR5P, Aradu.6JM4W, Aradu.JZ62C, Aradu.IA52W, Aradu.TL8ZR, Aradu.262YC, Aradu.YG73I, Aradu.ZE0WK, Aradu.T39L1, Aradu.TBW39, Aradu.BT2CM,
Aradu.96WXG, Aradu.5LD1V, Aradu.T6ZAW, Aradu.QG3PS, Aradu.R4H3N, Aradu.KNH52, Aradu.D9A5M, Aradu.3C7YP, Aradu.VMQ71, Aradu.JJ2FT, Aradu.DG88E, Aradu.S0327, Aradu.B1FHU, Aradu.8C0WH, Aradu.YS2CX, Aradu.C0BW2, Aradu.WB15T, Aradu.QD1UR, Aradu.RBD4B, Aradu.PY3DM, Aradu.LSL3G, Aradu.UDK2M, Aradu.2Z2HZ, Aradu.JSZ21, Aradu.6L43N,
Aradu.NC9F3, Aradu.7N61Y, Aradu.C878I, Aradu.F48GW, Aradu.9R2ZP, Aradu.MM2LQ, Aradu.DS3H4, Aradu.TA1GH, Aradu.CXC2W, Aradu.I4WTG, Aradu.94UA3, Aradu.I44PB, Aradu.NA9YP, Aradu.HI9D6, Aradu.IW1LW, Aradu.GIP5R, Aradu.X0RNL, Aradu.I9VXB, Aradu.79JEZ, Aradu.E8NYC, Aradu.HRE6Z, Aradu.43D7U, Aradu.U66CD, Aradu.J6ZTL, Aradu.9XD9U,
Aradu.ZY8Q0, Aradu.24V9G, Aradu.GFH4R, Aradu.G2D0X, Aradu.19D9J, Aradu.RN6JQ, Aradu.KV1U9, Aradu.Z0GPS, Aradu.WDM6Y, Aradu.2ZL37, Aradu.4E5EC, Aradu.Q9H8I, Aradu.6A4CH, Aradu.EGB6V, Aradu.MW28A, Aradu.48NPB, Aradu.BNY19, Aradu.44GS0, Aradu.66DLZ, Aradu.NKZ3U, Aradu.PHU2S, Aradu.Y6SS8, Aradu.VW9JZ, Aradu.GD8PU, Aradu.P1X4Y,
Aradu.D5AMP, Aradu.445PW, Aradu.MW4LT, Aradu.N3KU2, Aradu.S0LHQ, Aradu.Z9GYW, Aradu.ES359, Aradu.V16UC, Aradu.JAX7N, Aradu.W9QAZ, Aradu.P6ASJ, Aradu.00CUX, Aradu.J6I78, Aradu.GP9E2, Aradu.0A4QU, Aradu.D29ZD, Aradu.L6D5M, Aradu.Z54PV, Aradu.10WEW, Aradu.DK9H9, Aradu.7N7GR, Aradu.LI8IM, Aradu.D19ER, Aradu.QIZ9S, Aradu.ASG4G,
Aradu.3HR4G, Aradu.111NR, Aradu.I4YAG, Aradu.9P2II, Aradu.G870M, Aradu.HRK7G, Aradu.ZSR47, Aradu.8MQ3C, Aradu.26BRP, Aradu.X6L5A, Aradu.IEU7A, Aradu.U12W6, Aradu.XJS0D, Aradu.P28V8, Aradu.CZI9K, Aradu.8D12J, Aradu.HIJ4K, Aradu.7LQ2A, Aradu.WP9UK, Aradu.NA1B0, Aradu.VS6K4, Aradu.KS17M, Aradu.C9WSQ, Aradu.130HL, Aradu.I98S9,
Aradu.65J7H, Aradu.R8ADM, Aradu.1R01P, Aradu.VRV7I, Aradu.E1ABG, Aradu.E3LII, Aradu.W8Y2J, Aradu.I10GE, Aradu.I22YL, Aradu.XN8UJ, Aradu.U3DIC, Aradu.U7SFR, Aradu.R8B39, Aradu.67H00, Aradu.NAT4H, Aradu.VHN7G, Aradu.07E2R, Aradu.V5DBD, Aradu.JE7IW, Aradu.8K8HF, Aradu.DH9GD, Aradu.L130Z, Aradu.Z7Y1P, Aradu.Y4C1I, Aradu.8I52F,
Aradu.2YF2R, Aradu.N7M2I, Aradu.RGQ6A, Aradu.0D4Z0, Aradu.9Y7ZP, Aradu.C3NLI, Aradu.K18SI, Aradu.I0M6Z, Aradu.J9PKA, Aradu.N728N, Aradu.KQE3Z, Aradu.R1MVQ, Aradu.IJ8ZV, Aradu.9L87M, Aradu.5B6UX, Aradu.8KR0D, Aradu.X1RIB, Aradu.GI30Y, Aradu.41QII, Aradu.ZF73D, Aradu.381YR, Aradu.VQ4A8, Aradu.J3PLI, Aradu.MB5JV, Aradu.81T2E,
Aradu.RSI8W, Aradu.Y64WA, Aradu.ASZ67, Aradu.C014Z, Aradu.JBI7R, Aradu.W27BV, Aradu.4ER1Z, Aradu.X9DDA, Aradu.N610V, Aradu.D1HH7, Aradu.DY5S9, Aradu.ZYA01, Aradu.NB8BK, Aradu.N5ELM, Aradu.MQ30P, Aradu.VBF8K, Aradu.9KR71, Aradu.05ES1, Aradu.BY2UH, Aradu.EPS0C, Aradu.AQJ6I, Aradu.ACQ5N, Aradu.B7233, Aradu.06N9R, Aradu.G93SV,
Aradu.FI2RL, Aradu.CM3KQ, Aradu.Q9Q5V, Aradu.NAA6Z, Aradu.3R22E, Aradu.5N8JV, Aradu.VBL0N, Aradu.H4CHN, Aradu.JDE7S, Aradu.G3R8R, Aradu.8ML5D, Aradu.0M1UL, Aradu.KYI0J, Aradu.LR2WR, Aradu.7R7P7, Aradu.H9PD9, Aradu.F0IY9, Aradu.XH7QV, Aradu.N9I5U, Aradu.VZQ0N, Aradu.17ZWJ, Aradu.KW9CN, Aradu.V1JJM, Aradu.83MPA, Aradu.5IS8U,
Aradu.LI0S0, Aradu.29AEB, Aradu.Z7B17, Aradu.JCT0J, Aradu.I2XBY, Aradu.HX6U0, Aradu.CVS4L, Aradu.NFH0D, Aradu.N0YGL, Aradu.Q7MQC, Aradu.6K05J, Aradu.GGF41, Aradu.TR8YP, Aradu.HE75Y, Aradu.KYD7Z, Aradu.LQB48, Aradu.LI8IU, Aradu.NT7KN, Aradu.MW6C3, Aradu.EF5K9, Aradu.MM04T, Aradu.749Z1, Aradu.NC7NS, Aradu.265QA, Aradu.GUG36,
Aradu.TH3YB, Aradu.1J9X4, Aradu.U9QF3, Aradu.0UT8M, Aradu.H8J4S, Aradu.X5JF5, Aradu.TF5Y1, Aradu.5F6JJ, Aradu.FV17L, Aradu.P776A, Aradu.WHW2J, Aradu.E0ZXZ, Aradu.T3Q2I, Aradu.6YP85, Aradu.CF5UA, Aradu.QDM46, Aradu.T5WK3, Aradu.MJL9H, Aradu.GG5KP, Aradu.IX7GB, Aradu.CFD8Y, Aradu.28ZLL, Aradu.U1AHQ, Aradu.J94LY, Aradu.D11C1,
Aradu.2R68R, Aradu.CX99Z, Aradu.80AKC, Aradu.9K9BG, Aradu.1E0HC, Aradu.F7Z4Y, Aradu.J2VLX, Aradu.U8NM7, Aradu.1PT0R, Aradu.7I2FT, Aradu.JN637, Aradu.NIR3G, Aradu.83L4J, Aradu.R8DG8, Aradu.I0JWL, Aradu.T1HSP, Aradu.9CU19, Aradu.DVU64, Aradu.X1NLK, Aradu.6R3YG, Aradu.JEC4J, Aradu.R9PBM, Aradu.MHS46, Aradu.LT7FD, Aradu.EG26U,
Aradu.ZV6IK, Aradu.YHK80, Aradu.SR13Z, Aradu.Y8M1J, Aradu.Q04NV, Aradu.58D6P, Aradu.D7Q6X, Aradu.MVY89, Aradu.9YL8X, Aradu.SZ97W, Aradu.ETD4B, Aradu.FE88X, Aradu.B0GHX, Aradu.PGT6R, Aradu.PY0W5, Aradu.MTW4D, Aradu.10B9L, Aradu.YX5KQ, Aradu.X0D1J, Aradu.Z6I4Q, Aradu.S7QCH, Aradu.76WTQ, Aradu.B7BPA, Aradu.BMH9A, Aradu.Y4VNZ,
Aradu.88Z5A, Aradu.W3AUF, Aradu.Z1EKH, Aradu.422NY, Aradu.GZ01V, Aradu.H88DQ, Aradu.65Y8V, Aradu.HG0EJ, Aradu.8J4AH, Aradu.WZ6VA, Aradu.R8MZV, Aradu.WAA1S, Aradu.926CB, Aradu.L2AT7, Aradu.IHP1V, Aradu.AX7JB, Aradu.L4UKJ, Aradu.U95FU, Aradu.Q0WR7, Aradu.U1ZNR, Aradu.T32FV, Aradu.HFL5I, Aradu.1LA8W, Aradu.779UX, Aradu.Q04ZM,
Aradu.IVK7H, Aradu.L2QMC, Aradu.F0ADU, Aradu.4YS1L, Aradu.K26ER, Aradu.B3PY4, Aradu.L0GI8, Aradu.VJQ99, Aradu.F3U3G, Aradu.S1ZNM, Aradu.27USA, Aradu.T33AE, Aradu.A3PZK, Aradu.B62PP, Aradu.JIY1W, Aradu.A9QYT, Aradu.CN7V5, Aradu.5E1NU, Aradu.MR4N1, Aradu.N4B27, Aradu.249ZN, Aradu.DEM7Q, Aradu.661PV, Aradu.KK9GE, Aradu.01KG4,
Aradu.H88U3, Aradu.I78GV, Aradu.C97AK, Aradu.FW8RU, Aradu.25S4L, Aradu.CG6TY, Aradu.W6WUP, Aradu.21SS4, Aradu.I59MW, Aradu.358EA, Aradu.SCT5J, Aradu.II9DW, Aradu.N2JWT, Aradu.4D2H2, Aradu.M2FWD, Aradu.M0D3D, Aradu.WK6DW, Aradu.EX52R, Aradu.ZS4C4, Aradu.X2VIV, Aradu.07ABD, Aradu.UX5EF, Aradu.MM3XA, Aradu.A32HC, Aradu.MKG78,
Aradu.X9ZB3, Aradu.20BW4, Aradu.GHV9J, Aradu.3T0G0, Aradu.4T7IU, Aradu.A16L8, Aradu.A2QA1, Aradu.8EH4T, Aradu.R2UBA, Aradu.C9RLJ, Aradu.PKZ0C, Aradu.39HN6, Aradu.MD6LF, Aradu.LZD95, Aradu.0D63F, Aradu.WTI0M, Aradu.TH8XP, Aradu.T1DCS, Aradu.W6X5V, Aradu.15LHT, Aradu.LH6AV, Aradu.1C5U5, Aradu.H853J, Aradu.B8B5M, Aradu.XBG2F,
Aradu.S337S, Aradu.3P75R, Aradu.NB660, Aradu.CT1LD, Aradu.8UE5C, Aradu.94NUQ, Aradu.9AW6M, Aradu.U56IQ, Aradu.FEI4B, Aradu.I71PE, Aradu.QD6DL, Aradu.GGI7X, Aradu.6V6HA, Aradu.4Q300, Aradu.S3JVB, Aradu.V0MLS, Aradu.WFC0U, Aradu.J23AH, Aradu.P6HAA, Aradu.J7N5K, Aradu.VR721, Aradu.Z4BQD, Aradu.V7MMF, Aradu.EB9VL, Aradu.L1W6L,
Aradu.Z4G6X, Aradu.4S7KL, Aradu.0LF45, Aradu.3PC6T, Aradu.Y8KYC, Aradu.ARZ2Q, Aradu.UTN5Z, Aradu.EFI0B, Aradu.XY8KB, Aradu.FJ0CY, Aradu.1P5T5, Aradu.15AHP, Aradu.1609J, Aradu.9VJ86, Aradu.B2QV1, Aradu.Y44CQ, Aradu.HTL4X, Aradu.V2Z0U, Aradu.277PJ, Aradu.7T7GF, Aradu.88XP3, Aradu.ADT2B, Aradu.S8680, Aradu.3F7AN, Aradu.LD8P7,
Aradu.PH2Y8, Aradu.V4ARJ, Aradu.9L9TA, Aradu.U6TJX, Aradu.ZFI3F, Aradu.CG86T, Aradu.W3VQB, Aradu.65SUF, Aradu.UH80N, Aradu.30BBS, Aradu.R4E1U, Aradu.10CRI, Aradu.5NE10, Aradu.03IBL, Aradu.RLI9N, Aradu.WX14J, Aradu.EKU45, Aradu.7L9NI, Aradu.DZ7RG, Aradu.R0QSC, Aradu.25BVS, Aradu.T6HF1, Aradu.AP7WX, Aradu.P4R4T, Aradu.CT21N,
Aradu.H2D6Q, Aradu.B6WSD, Aradu.LEK83, Aradu.4W5NX, Aradu.ESL6S, Aradu.993Q7, Aradu.5Y11Z, Aradu.7B6DS, Aradu.DKE60, Aradu.UPS4N, Aradu.KH0LN, Aradu.V9DPL, Aradu.UVD4E, Aradu.JI7QV, Aradu.EM3TD, Aradu.73BDU, Aradu.S5PR2, Aradu.V8TYV, Aradu.R4F90, Aradu.R4ZJ2, Aradu.IW7Z9, Aradu.S894K, Aradu.MHM2N, Aradu.FX72E, Aradu.BJE69,
Aradu.N441K, Aradu.5ZU1X, Aradu.HK1JB, Aradu.36B88, Aradu.00HR8, Aradu.MA69I, Aradu.R6CA3, Aradu.18BLS, Aradu.RG89H, Aradu.PT1RI, Aradu.BR0JN, Aradu.SV32V, Aradu.KH0NV, Aradu.HH1DZ, Aradu.V1DW0, Aradu.14ANW, Aradu.JEU9Y, Aradu.PUN7W, Aradu.5R4HH, Aradu.8P3R8, Aradu.T3NBU, Aradu.X7XR2, Aradu.RZ6Q3, Aradu.FK4M3, Aradu.X9ZNE,
Aradu.K2UJH, Aradu.HR1QJ, Aradu.I6VUB, Aradu.3B9XR, Aradu.776HY, Aradu.E72ZJ, Aradu.102BT, Aradu.PTN71, Aradu.4SZ8U, Aradu.6ZD1T, Aradu.H6BB4, Aradu.NKY3S, Aradu.LZ2MX, Aradu.G7BLY, Aradu.B57IV, Aradu.XY1U6, Aradu.529CR, Aradu.QW2XM, Aradu.39L57, Aradu.CQ0KB, Aradu.QVJ1Y, Aradu.61GLY, Aradu.PX9A0, Aradu.QI4L1, Aradu.G3DPS,
Aradu.RS75T, Aradu.UJ4T4, Aradu.YZI4J, Aradu.GC2JI, Aradu.0XA87, Aradu.0YT2V, Aradu.E7MGX, Aradu.72QL5, Aradu.A76GU, Aradu.2MF0J, Aradu.L59VH, Aradu.JD2JG, Aradu.E4H6E, Aradu.SKF23, Aradu.VV0H9, Aradu.8011U, Aradu.A1NA4, Aradu.43I63, Aradu.169AP, Aradu.TTL74, Aradu.Q5BHT, Aradu.19RY6, Aradu.8TU5G, Aradu.H45WH, Aradu.6R43S,
Aradu.52SQW, Aradu.D6RZI, Aradu.KAA61, Aradu.8MU0Q, Aradu.FYR36, Aradu.1DI8R, Aradu.40PH7, Aradu.7Z2RH, Aradu.HN6JU, Aradu.N63P2, Aradu.T1F5D, Aradu.5FH81, Aradu.I5R55, Aradu.4Q608, Aradu.BP1MJ, Aradu.R9UNN, Aradu.AH1L9, Aradu.T7HVR, Aradu.YA876, Aradu.7LK6K, Aradu.4EE1K, Aradu.T7UUH, Aradu.K4XRI, Aradu.W4IDN, Aradu.J6LLI,
Aradu.ITD43, Aradu.IC8A9, Aradu.MA4F6, Aradu.L89IT, Aradu.DRT1C, Aradu.IVL7E, Aradu.8S4TL, Aradu.E6490, Aradu.0V15P, Aradu.QEI5A, Aradu.V4TBZ, Aradu.NLX2J, Aradu.J1KX5, Aradu.EQ6UY, Aradu.S7H3E, Aradu.W53JZ, Aradu.Y4KCH, Aradu.CBY05, Aradu.88AVX, Aradu.17R9J, Aradu.A8886, Aradu.U4ECT, Aradu.Z8K87, Aradu.K1WXQ, Aradu.DIV9M,
Aradu.T1G5I, Aradu.3QP1P, Aradu.KQ35F, Aradu.3LG5X, Aradu.0P18M, Aradu.QYJ0L, Aradu.GNP91, Aradu.1N8DM, Aradu.C07XB, Aradu.I908N, Aradu.3ZF9R, Aradu.4FN4U, Aradu.V7ABI, Aradu.U5EYY, Aradu.6MI8W, Aradu.7JL56, Aradu.EQ5L3, Aradu.T8LKA, Aradu.62CWM, Aradu.C8DTG, Aradu.M2HKZ, Aradu.MMZ7F, Aradu.STB9F, Aradu.WA79I, Aradu.B3Z15,
Aradu.YY49G, Aradu.Q4WMH, Aradu.ATB03, Aradu.A24RB, Aradu.IDZ6J, Aradu.2T5ER, Aradu.C5KI2, Aradu.JQQ62, Aradu.88JWB, Aradu.GJG4Z, Aradu.2DE36, Aradu.H2PMG, Aradu.1N65D, Aradu.712AL, Aradu.GM44I, Aradu.8J3WK, Aradu.3Q7E3, Aradu.G14KF, Aradu.CT0FI, Aradu.5Q1K7, Aradu.42K79, Aradu.BNK96, Aradu.D04NJ, Aradu.PK283, Aradu.0UW5N,
Aradu.H5IFQ, Aradu.UM7P3, Aradu.9P3WJ, Aradu.D9M4W, Aradu.REC96, Aradu.4V4IS, Aradu.98IN2, Aradu.QMM7L, Aradu.Y92M0, Aradu.CH5W8, Aradu.QF8ER, Aradu.60IB6, Aradu.DW2WM, Aradu.IA6YI, Aradu.33E6H, Aradu.6EF2H, Aradu.WP4QF, Aradu.V6U3V, Aradu.76JXJ, Aradu.N0TKF, Aradu.C881Z, Aradu.TW3FF, Aradu.S1X34, Aradu.2J11G, Aradu.3F1JQ,
Aradu.PEH3C, Aradu.R3NZD, Aradu.B1W2E, Aradu.0HV8G, Aradu.750BQ, Aradu.W56IJ, Aradu.0W21T, Aradu.VNY1Z, Aradu.VK4Q9, Aradu.CE2N8, Aradu.P6B7L, Aradu.N4NAQ, Aradu.Q6K1U, Aradu.B03MY, Aradu.RV457, Aradu.55ZUX, Aradu.L3DMT, Aradu.I8FP6, Aradu.TL04A, Aradu.C1JN8, Aradu.XP6C7, Aradu.2W51Q, Aradu.399B1, Aradu.F9633, Aradu.KBD84,
Aradu.T8ME7, Aradu.GB0MR, Aradu.8NK41, Aradu.LV2PM, Aradu.I7Y6M, Aradu.RA7IM, Aradu.TD4S7, Aradu.T9UJ8, Aradu.YSG0U, Aradu.I9U5I, Aradu.SK30F, Aradu.5Z56U, Aradu.143RX, Aradu.0S05J, Aradu.ZY3JK, Aradu.T6XVB, Aradu.L7JC3, Aradu.IHS7Y, Aradu.J090Y, Aradu.9C4VZ, Aradu.276FV, Aradu.T7IHW, Aradu.JQC6T, Aradu.BA2YX, Aradu.TSI1B,
Aradu.M8SRT, Aradu.8ND9A, Aradu.BF2GX, Aradu.RS2S8, Aradu.ZS8M3, Aradu.Q3X7M, Aradu.1JK5Z, Aradu.PPZ01, Aradu.GX25B, Aradu.Q9C2A, Aradu.21PV7, Aradu.Q2RJ9, Aradu.TA4YU, Aradu.PI7D5, Aradu.4JM11, Aradu.MGR8R, Aradu.CN5MK, Aradu.L5IGM, Aradu.RKT3L, Aradu.1VW6P, Aradu.9P2SV, Aradu.HT46D, Aradu.D871C, Aradu.T5483, Aradu.E95DW,
Aradu.BKP8V, Aradu.KYI0F, Aradu.2P39R, Aradu.6H2KK, Aradu.L839P, Aradu.J6V06, Aradu.365PE, Aradu.WZL20, Aradu.0Y6YM, Aradu.RJG6Q, Aradu.WS1DL, Aradu.T12I0, Aradu.E5B5D, Aradu.H76RB, Aradu.M694K, Aradu.5A1GI, Aradu.K83YT, Aradu.513WY, Aradu.E25JL, Aradu.6E3VS, Aradu.V11FK, Aradu.B3L18, Aradu.FJF3V, Aradu.W8T1W, Aradu.F2ZMT,
Aradu.MSX28, Aradu.W4N8R, Aradu.GCV2U, Aradu.X8GSW, Aradu.82P2N, Aradu.Z6WR9, Aradu.DSK6H, Aradu.75Z8Y, Aradu.P5VH9, Aradu.FPF2F, Aradu.3CJ36, Aradu.5FN4Z, Aradu.LG52R, Aradu.S2YP4, Aradu.MZ8KS, Aradu.2W8YR, Aradu.9P5ZV, Aradu.5U1LN, Aradu.IYW9D, Aradu.QAR8W, Aradu.S9TH6, Aradu.JM51G, Aradu.33QQ9, Aradu.M8MLA, Aradu.5I6E9,
Aradu.9IZ38, Aradu.C8AKW, Aradu.1YS5S, Aradu.FMQ5Y, Aradu.MNN2K, Aradu.6FW8M, Aradu.I83YD, Aradu.UD5RI, Aradu.YR762, Aradu.CBD1T, Aradu.6VU9I, Aradu.3PN1P, Aradu.UHQ86, Aradu.H41AY, Aradu.ZUF8Z, Aradu.UT704, Aradu.5Y8V4, Aradu.K5DCT, Aradu.NKW3P, Aradu.P11AK, Aradu.X2Y57, Aradu.C5WCI, Aradu.KS9RJ, Aradu.0BL9G, Aradu.1NQ0K,
Aradu.IKA2E, Aradu.L9ADM, Aradu.USC0M, Aradu.1M284, Aradu.VI96X, Aradu.G2AH5, Aradu.7SV97, Aradu.4S7D8, Aradu.1D8GS, Aradu.BQ4KS, Aradu.YL9QE, Aradu.69Z0K, Aradu.76BXR, Aradu.1V5IE, Aradu.U699D, Aradu.X7413, Aradu.96H72, Aradu.UGL1W, Aradu.F7F3W, Aradu.67AV0, Aradu.BS8N9, Aradu.Y391G, Aradu.HU4L8, Aradu.45B10, Aradu.Y933B,
Aradu.30JS6, Aradu.54RPC, Aradu.1RE3L, Aradu.CZQ8X, Aradu.GL7T6, Aradu.P6KGK, Aradu.TT5YU, Aradu.6U1SP, Aradu.6PA1A, Aradu.SP1K3, Aradu.FBX8G, Aradu.QS9UT, Aradu.R7CC6, Aradu.238W9, Aradu.95XU8, Aradu.KF4IP, Aradu.Y57HU, Aradu.GB5L3, Aradu.HUQ9D, Aradu.BXI1P, Aradu.93V6U, Aradu.G7CTI, Aradu.ES0AP, Aradu.3P6PY, Aradu.6X22V,
Aradu.K0FU9, Aradu.679SZ, Aradu.03KYM, Aradu.CY3QH, Aradu.FE8A1, Aradu.59YA3, Aradu.NM4VV, Aradu.V6EK9, Aradu.VB1DL, Aradu.GC9C4, Aradu.Q507J, Aradu.MVM33, Aradu.03ESY, Aradu.1WK0W, Aradu.WJE7I, Aradu.PUG1B, Aradu.DK48U, Aradu.81T9C, Aradu.3DC0K, Aradu.TNI2G, Aradu.U35FJ, Aradu.UTZ1D, Aradu.YB0RJ, Aradu.FN6IF, Aradu.2YS2L,
Aradu.0NA24, Aradu.J8U59, Aradu.KWW2U, Aradu.PYB81, Aradu.Q4F0E, Aradu.N8L6L, Aradu.ZG5UW, Aradu.8P2PE, Aradu.LZ0GU, Aradu.X24K9, Aradu.893EH, Aradu.XBG75, Aradu.R6B98, Aradu.55G1C, Aradu.FV97K, Aradu.2UI08, Aradu.F9BJN, Aradu.K2XX4, Aradu.0KH4T, Aradu.TE7Z6, Aradu.UP0YA, Aradu.DKD8F, Aradu.UC9WV, Aradu.F77NV, Aradu.8P876,
Aradu.KQ3G2, Aradu.0VE03, Aradu.E6K4L, Aradu.R3KCC, Aradu.YHT13, Aradu.5F8QQ, Aradu.V6ZE0, Aradu.JV5EQ, Aradu.82LCA, Aradu.QXQ40, Aradu.RE1YM, Aradu.KTK1K, Aradu.81MY4, Aradu.D5LDP, Aradu.385GG, Aradu.6M9LZ, Aradu.G07EM, Aradu.ZXQ99, Aradu.HJI4M, Aradu.K3RLW, Aradu.6N79J, Aradu.QR12D, Aradu.M360I, Aradu.Q9V1R, Aradu.3N4WU,
Aradu.A9N6H, Aradu.Y6XWN, Aradu.86EM7, Aradu.51XAU, Aradu.3UM4X, Aradu.N6RAF, Aradu.DBX63, Aradu.51XRF, Aradu.J6GHV, Aradu.G1CDJ, Aradu.I1J1D, Aradu.B01FN, Aradu.B1PDV, Aradu.QU1VM, Aradu.IEW5N, Aradu.S0YMC, Aradu.3L6RF, Aradu.2J8II, Aradu.A9JYJ, Aradu.5W8QP, Aradu.LBM8H, Aradu.3D1TM, Aradu.YHF88, Aradu.V4RL0, Aradu.B784P,
Aradu.C6PV1, Aradu.JZV9T, Aradu.NKS1T, Aradu.2VV41, Aradu.98KS9, Aradu.04E6I, Aradu.T7J8U, Aradu.DEW5V, Aradu.IFD9E, Aradu.MI8VC, Aradu.DA52Z, Aradu.39J25, Aradu.B5X95, Aradu.MJT2G, Aradu.04DG8, Aradu.JA3RR, Aradu.W2VYJ, Aradu.K7QWY, Aradu.2Y43U, Aradu.I8CUJ, Aradu.W639R, Aradu.E1338, Aradu.L2XCF, Aradu.AT3ZW, Aradu.VI2TK,
Aradu.XGI8M, Aradu.9T6Y6, Aradu.54C3S, Aradu.AUM7B, Aradu.34VYW, Aradu.FHK39, Aradu.K270P, Aradu.VH05G, Aradu.8EA1J, Aradu.U1CSK, Aradu.B1S12, Aradu.85LHG, Aradu.LQL2B, Aradu.RJA7P, Aradu.454TG, Aradu.73XT1, Aradu.B4FEF, Aradu.98ZMC, Aradu.KC643, Aradu.C9WJ5, Aradu.33SBY, Aradu.GS7FA, Aradu.X51ME, Aradu.2KP6G, Aradu.JQ50R,
Aradu.LW7XI, Aradu.KXS0C, Aradu.H21KT, Aradu.D4KZD, Aradu.AA33X, Aradu.TG4XD, Aradu.199N4, Aradu.CY5GH, Aradu.49686, Aradu.ZV9H6, Aradu.I0AJZ, Aradu.92DR8, Aradu.R8UZU, Aradu.55X1N, Aradu.URN8W, Aradu.DE4CN, Aradu.LMV8M, Aradu.J1G4Q, Aradu.VN2E2, Aradu.E1VP1, Aradu.U551K, Aradu.434X7, Aradu.JS58N, Aradu.3K6E1, Aradu.ZT75X,
Aradu.8XK1K, Aradu.4I0D6, Aradu.I76NQ, Aradu.Z0IHE, Aradu.W9WVE, Aradu.UPE86, Aradu.KI7EC, Aradu.VS15C, Aradu.L2UPT, Aradu.IF1JM, Aradu.I8XEP, Aradu.QTT46, Aradu.L444P, Aradu.EK7NB, Aradu.2CH60, Aradu.03JGZ, Aradu.6M72T, Aradu.PCS1H, Aradu.B6YHQ, Aradu.URV45, Aradu.Q5UVG, Aradu.A5KPD, Aradu.6S1TP, Aradu.S5MKY, Aradu.4J5VA,
Aradu.ZQK52, Aradu.82TAC, Aradu.6S6SD, Aradu.Y2YYM, Aradu.00NYG, Aradu.UF6GR, Aradu.C6I59, Aradu.588S6, Aradu.B8PKQ, Aradu.ZB3GG, Aradu.3IM1W, Aradu.E090E, Aradu.H9SS9, Aradu.M4T8Q, Aradu.DV5TN, Aradu.ZV0AT, Aradu.EDR1Z, Aradu.VT1Y0, Aradu.7KG7Z, Aradu.M0NEF, Aradu.E2C31, Aradu.9Q46Q, Aradu.QBQ75, Aradu.TU9RX, Aradu.72VL6,
Aradu.66UC2, Aradu.TA3SA, Aradu.R1BYD
